L-proline degradation into L-glutamate in Corvus moneduloides

Class: Amino-acid degradation. Proteins placed by automatic annotation (unreviewed entries).

Sub-pathway: L-glutamate from L-proline
Step 2 of 2: L-glutamate gamma-semialdehyde dehydrogenase (EC 1.2.1.88). Genes: ALDH4A1 (A0A8C3D7Q7)
  L-glutamate 5-semialdehyde + NAD(+) + H2O = L-glutamate + NADH + 2 H(+) [RHEA:30235]
